Path2Models BMID000000142116: Dioxin degradation
Organism: Thermoanaerobacterium saccharolyticum (strain DSM 8691 / JW/SL-YS485)
1 reaction and 1 gene.
The model assigns no subsystems; reactions are grouped by the KEGG pathway of their KEGG reaction, so a group may be only a fragment of its pathway. Arrows are two-way because the pipeline did not curate directions.

reaction | equation | compartment | EC | gene rule | PMID
acetaldehyde:NAD+ oxidoreductase (CoA-acetylating) | H(+) + NADH(2-) + acetyl-CoA(4-) <=> CoA + acetaldehyde + NAD(+) | intracellular | 1.2.1.10 | Tsac_0416 | -